Organism: Aeoliella mucimassa. Proteins placed by automatic annotation (unreviewed entries).

Sub-pathway: GMP from XMP (L-Gln route)
Step 1 of 1: GMP synthase (glutamine-hydrolyzing) (EC 6.3.5.2). Genes: guaA (Pan181_15940, A0A518AKZ4)
  XMP + L-glutamine + ATP + H2O = GMP + L-glutamate + AMP + diphosphate + 2 H(+) [RHEA:11680]

Pathway: GMP biosynthesis (purine metabolism) in Aeoliella mucimassa.
